2126346.6 (emmamglass/ProbioticsAndWomensHealth): Vitamin B6 metabolism
Organism: Peterkaempfera bronchialis
10 reactions and 13 genes.
The model file names no subsystems; reactions are grouped by the subsystem or pathway that their identifiers have in BiGG, VMH, KEGG or MetaCyc, so a group may be only a fragment of its pathway.
The model names genes by KEGG entries, such as svl:Strvi_4442. These are probably homologs, not this organism's own genes.

reaction | equation | compartment | EC | gene rule | PMID
1.4.3.5 (Plastidal) | O2 + Pyridoxine phosphate -> Pyridoxal phosphate + H2O2 | cytosol | 1.4.3.5 | svl:Strvi_4442 or stri:C7M71_003035 or stri:C7M71_012525 | -
1.4.3.5 (Plastidal) | Pyridoxamine phosphate + H2O + O2 -> NH3 + Pyridoxal phosphate + H2O2 | cytosol | 1.4.3.5 | svl:Strvi_4442 or stri:C7M71_003035 or stri:C7M71_012525 | -
Pyridoxine:oxygen oxidoreductase (deaminating) | Pyridoxol + O2 -> Pyridoxal + H2O2 | cytosol | 1.1.3.12, 1.4.3.5 | svl:Strvi_4442 or stri:C7M71_003035 or stri:C7M71_012525 | -
PYRIDOXINE-4-DEHYDROGENASE-RXN | NADP + Pyridoxol <-> NADPH + H+ + Pyridoxal | cytosol | 1.1.1.65 | pra:PALO_08005 or sls:SLINC_3846 or bur:Bcep18194_B2855 or bur:Bcep18194_B1236 or rru:Rru_A1059 | -
Pyridoxamine:pyruvate aminotransferase | Pyruvate + PM <-> L-Alanine + Pyridoxal | cytosol | 2.6.1.30 | ldn:H9L06_08540 | -
Pyridoxamine:oxygen oxidoreductase (deaminating) | PM + H2O + O2 -> NH3 + H2O2 + Pyridoxal | cytosol | 1.4.3.5 | svl:Strvi_4442 or stri:C7M71_003035 or stri:C7M71_012525 | -
NAD-dependent threonine 4-phosphate dehydrogenase | 4-(Phosphonooxy)-threonine + NAD <-> 2-Amino-3-oxo-4-phosphonooxybutyrate + NADH + H+ | cytosol | 1.1.1.262 | rhj:HZY79_12550 | -
rxn05116 | H+ + 2-Amino-3-oxo-4-phosphonooxybutyrate -> 3-Amino-2-oxopropyl phosphate + CO2 | cytosol | - | rhj:HZY79_12550 | -
O-Phospho-4-hydroxy-L-threonine phospho-lyase (adding water) | H2O + 4-(Phosphonooxy)-threonine -> 4-Hydroxy-L-threonine + Phosphate | cytosol | 4.2.3.1 | stri:C7M71_012940 or stri:C7M71_020670 | -
O-Phospho-4-hydroxy-L-threonine:2-oxoglutarate aminotransferase | 4-(Phosphonooxy)-threonine + 2-Oxoglutarate <-> 2-Oxo-3-hydroxy-4-phosphobutanoate + L-Glutamate | cytosol | 2.6.1.52 | stri:C7M71_012535 | -

Genes: svl:Strvi_4442, stri:C7M71_003035, stri:C7M71_012525, pra:PALO_08005, sls:SLINC_3846, bur:Bcep18194_B2855, bur:Bcep18194_B1236, rru:Rru_A1059, rhj:HZY79_12550, stri:C7M71_012940, stri:C7M71_020670, ldn:H9L06_08540, stri:C7M71_012535